Glycerol degradation via glycerol kinase pathway in Colletotrichum gloeosporioides

Class: Polyol metabolism. Proteins placed by automatic annotation (unreviewed entries).

Other members. Genes: GCG54_00003698 (A0A8H4CXU0), GCG54_00002703 (A0A8H4FQ57)
